FMN biosynthesis in Bythopirellula polymerisocia

Class: Cofactor biosynthesis. Proteins placed by automatic annotation (unreviewed entries).

Sub-pathway: FMN from riboflavin (ATP route)
Step 1 of 1: riboflavin kinase (EC 2.7.1.26); FAD synthase (EC 2.7.7.2). Genes: ribF (Pla144_26130, A0A5C6CXS3)
  riboflavin + ATP = FMN + ADP + H(+) [RHEA:14357]
  FMN + ATP + H(+) = FAD + diphosphate [RHEA:17237]
